Receptor: CCR3
Organism: Callithrix jacchus

Ligands in cell-cell communication lists:
1. CCL13: listed by ConnectomeDB2025; inferred from the human pair; PMID 12149192, 16339911, 9005985, 9276730
2. CCL15: listed by ConnectomeDB2025; inferred from the human pair; PMID 9346309
3. CCL2: listed by ConnectomeDB2025; inferred from the human pair; PMID 15207250
4. CCL24: listed by ConnectomeDB2025; inferred from the human pair; PMID 12218106, 15207250, 16339911
5. CCL28: listed by ConnectomeDB2025; inferred from the human pair; PMID 10975800
6. CCL3L3: listed by ConnectomeDB2025; inferred from the human pair; PMID 7594543
7. CCL5: listed by ConnectomeDB2025; inferred from the human pair; PMID 8642344, 9289016
8. CCL7: listed by ConnectomeDB2025; inferred from the human pair; PMID 8642344
9. CCL8: listed by ConnectomeDB2025; inferred from the human pair; PMID 9005985
10. CXCL10: listed by ConnectomeDB2025; inferred from the human pair; PMID 11110785
11. CXCL11: listed by ConnectomeDB2025; inferred from the human pair; PMID 11110785
12. CXCL9: listed by ConnectomeDB2025; inferred from the human pair; PMID 11110785